UDP-N-acetyl-alpha-D-glucosamine biosynthesis in Antrodiella citrinella

Class: Nucleotide-sugar biosynthesis. Proteins placed by automatic annotation (unreviewed entries).

Sub-pathway: N-acetyl-alpha-D-glucosamine 1-phosphate from alpha-D-glucosamine 6-phosphate (route I)
Step 1 of 2: glucosamine-phosphate N-acetyltransferase (EC 2.3.1.4). Genes: EUX98_g7458 (A0A4S4MLF2)
  D-glucosamine 6-phosphate + acetyl-CoA = N-acetyl-D-glucosamine 6-phosphate + CoA + H(+) [RHEA:10292]
Step 2 of 2: phosphoacetylglucosamine mutase (EC 5.4.2.3). Genes: EUX98_g140 (A0A4S4N4Q6)
  N-acetyl-alpha-D-glucosamine 1-phosphate = N-acetyl-D-glucosamine 6-phosphate [RHEA:23804]

Sub-pathway: alpha-D-glucosamine 6-phosphate from D-fructose 6-phosphate
Step 1 of 1: glutamine--fructose-6-phosphate transaminase (isomerizing) (EC 2.6.1.16). Genes: EUX98_g1407 (A0A4S4N4F9)
  D-fructose 6-phosphate + L-glutamine = D-glucosamine 6-phosphate + L-glutamate [RHEA:13237]

Not placed at a step:
Other members. Genes: EUX98_g6666 (A0A4S4MNQ0)
